Organism: Solanum tuberosum
Source: MapMan bin assignment (Mercator4 v7, UniTato)

2 (4):
- Soltu.DM.04G027030
- Soltu.DM.01G039030
- Soltu.DM.04G029140
- Soltu.DM.08G028030

1 (13):
Soltu.DM.06G026580, Soltu.DM.04G022130, Sotub04g022060, Soltu.DM.08G028090, Sotub04g021960, Soltu.DM.10G013250, LOC102604697, Soltu.DM.02G017840, Soltu.DM.10G001050, Soltu.DM.04G021900, Soltu.DM.04G021910, Soltu.DM.06G000620, Soltu.DM.08G026110

MapMan bin: 14 > 3 > 3 > 5
Identifier: 14.3.3.5
Parent bin: RNA biosynthesis > RNA polymerase II-dependent transcription > transcription initiation
Child terms with annotated genes: 14 > 3 > 3 > 5 > 2 (4); 14 > 3 > 3 > 5 > 1 (13)
